7,8-dihydroneopterin triphosphate biosynthesis in Nocardia mangyaensis

Class: Cofactor biosynthesis. Proteins placed by automatic annotation (unreviewed entries).

Sub-pathway: 7,8-dihydroneopterin triphosphate from GTP
Step 1 of 1: GTP cyclohydrolase I (EC 3.5.4.16). Genes: folE (BOX37_01830, A0A1J0VLK3)
  GTP + H2O = 7,8-dihydroneopterin 3'-triphosphate + formate + H(+) [RHEA:17473]
